Organism: Streptomyces lasalocidi. Proteins placed by automatic annotation (unreviewed entries).

Member: glutamate--cysteine ligase (EC 6.3.2.2). Genes: egtA (E4U91_31700, A0A4U5WPH6)
  L-cysteine + L-glutamate + ATP = gamma-L-glutamyl-L-cysteine + ADP + phosphate + H(+) [RHEA:13285]
Member: L-histidine N(alpha)-methyltransferase (EC 2.1.1.44). Genes: egtD (E4U91_31685, A0A4U5WPH4)
  L-histidine + 3 S-adenosyl-L-methionine = hercynine + 3 S-adenosyl-L-homocysteine + 3 H(+) [RHEA:38471]
Member: gamma-glutamyl hercynylcysteine S-oxide synthase (EC 1.14.99.50). Genes: egtB (E4U91_31695, A0A4U5WPL0)
  gamma-L-glutamyl-L-cysteine + hercynine + O2 = gamma-L-glutamyl-hercynylcysteine S-oxide + H2O [RHEA:42672]
Member: gamma-glutamyl hercynylcysteine S-oxide hydrolase (EC 3.5.1.118). Genes: egtC (E4U91_31690, A0A4U5WTN5)
  gamma-L-glutamyl-hercynylcysteine S-oxide + H2O = S-(hercyn-2-yl)-L-cysteine S-oxide + L-glutamate [RHEA:42684]

Pathway: ergothioneine biosynthesis (amino-acid biosynthesis) in Streptomyces lasalocidi.
